A KEGG organism pathway
Organism: Staphylococcus sp. AntiMn-1 (Prokaryotes > Bacteria > Bacilli > Staphylococcus)
The steps and any description are KEGG's general ones. This genome's genes are matched to them by orthology.
Only part of this genome's gene assignments is listed here.

[Reactions]
- Nicotinate D-ribonucleotide <=> Deamino-NAD+. ATP + Nicotinate D-ribonucleotide <=> Diphosphate + Deamino-NAD+ (R03005, EC 2.7.7.18). Catalysed by nicotinate-nucleotide adenylyltransferase: AOB58_346.
- Deamino-NAD+ => NAD+. ATP + Deamino-NAD+ + Ammonia <=> AMP + Diphosphate + NAD+ (R00189, EC 6.3.1.5). Catalysed by NAD+ synthase: AOB58_67.
- Succinate semialdehyde => Succinate. Succinate semialdehyde + NAD+ + H2O <=> Succinate + NADH + H+ (R00713, EC 1.2.1.16). Catalysed by succinate-semialdehyde dehydrogenase / glutarate-semialdehyde dehydrogenase: AOB58_2030.
- Succinate semialdehyde => Succinate. Succinate semialdehyde + NADP+ + H2O <=> Succinate + NADPH + H+ (R00714, EC 1.2.1.16, 1.2.1.79). Catalysed by succinate-semialdehyde dehydrogenase / glutarate-semialdehyde dehydrogenase: AOB58_2030.
- Nicotinate D-ribonucleotide <=> Nicotinate. Nicotinate D-ribonucleotide + Diphosphate + ADP + Orthophosphate <=> Nicotinate + 5-Phospho-alpha-D-ribose 1-diphosphate + ATP + H2O + H+ (R01724, EC 6.3.4.21). Catalysed by nicotinate phosphoribosyltransferase: AOB58_66.
- Nicotinate D-ribonucleoside <=> Nicotinate. Nicotinate D-ribonucleoside + Orthophosphate <=> Nicotinate + alpha-D-Ribose 1-phosphate + H+ (R02295, EC 2.4.2.1). Catalysed by purine-nucleoside phosphorylase: AOB58_2607.
- Nicotinamide D-ribonucleotide <=> NAD+. ATP + Nicotinamide D-ribonucleotide <=> Diphosphate + NAD+ (R00137, EC 2.7.7.18). Catalysed by nicotinate-nucleotide adenylyltransferase: AOB58_346.
- NAD+ => NADP+. ATP + NAD+ <=> ADP + NADP+ (R00104, EC 2.7.1.23). Catalysed by NAD+ kinase: AOB58_990.
- NAD+ => Nicotinamide. NAD+ + Histone N6-acetyl-L-lysine + H2O <=> Nicotinamide + Histone-L-lysine + O-Acetyl-ADP-ribose + H+ (R10633, EC 2.3.1.286). Catalysed by NAD-dependent protein deacetylase/lipoamidase: AOB58_1831.
- NAD+ => Nicotinamide. NAD+ + Protein N6-acetyl-L-lysine + H2O <=> Nicotinamide + Protein lysine + O-Acetyl-ADP-ribose + H+ (R10634, EC 2.3.1.286). Catalysed by NAD-dependent protein deacetylase/lipoamidase: AOB58_1831.
- Nicotinamide-beta-riboside <=> Nicotinamide. Nicotinamide-beta-riboside + Orthophosphate <=> Nicotinamide + alpha-D-Ribose 1-phosphate (R02294, EC 2.4.2.1). Catalysed by purine-nucleoside phosphorylase: AOB58_2607.

Name of this pathway: Nicotinate and nicotinamide metabolism - Staphylococcus sp. AntiMn-1
KEGG pathway stap00760
Class: Metabolism > Metabolism of cofactors and vitamins
